A KEGG organism pathway
Organism: Bathycoccus prasinos (Eukaryotes > Plants > Green algae > Mamiellophyceae)
The steps and any description are KEGG's general ones. This genome's genes are matched to them by orthology.

Reaction sequence 1
1) Pyruvate + Thiamin diphosphate => 2-(alpha-Hydroxyethyl)thiamine diphosphate. Pyruvate + Thiamin diphosphate <=> 2-(alpha-Hydroxyethyl)thiamine diphosphate + CO2 (R00014, EC 1.2.4.1). Catalysed by pyruvate dehydrogenase E1 component subunit alpha: Bathy15g01630; pyruvate dehydrogenase E1 component subunit beta: Bathy05g02810.
2) 2-(alpha-Hydroxyethyl)thiamine diphosphate + Enzyme N6-(lipoyl)lysine <=> [Dihydrolipoyllysine-residue acetyltransferase] S-acetyldihydrolipoyllysine + Thiamin diphosphate (R03270, EC 1.2.4.1). Catalysed by pyruvate dehydrogenase E1 component subunit alpha: Bathy15g01630; pyruvate dehydrogenase E1 component subunit beta: Bathy05g02810.
3) [Dihydrolipoyllysine-residue acetyltransferase] S-acetyldihydrolipoyllysine => Acetyl-CoA + Enzyme N6-(dihydrolipoyl)lysine. Acetyl-CoA + Enzyme N6-(dihydrolipoyl)lysine <=> CoA + [Dihydrolipoyllysine-residue acetyltransferase] S-acetyldihydrolipoyllysine (R02569, EC 2.3.1.12). Catalysed by pyruvate dehydrogenase E2 component (dihydrolipoyllysine-residue acetyltransferase): Bathy03g03690, Bathy06g02040.
Alternative to steps 1-3: Pyruvate => Acetyl-CoA. Pyruvate + CoA + NAD+ <=> Acetyl-CoA + CO2 + NADH + H+ (R00209, EC 1.2.1.104). Catalysed by pyruvate dehydrogenase E1 component subunit alpha: Bathy15g01630; pyruvate dehydrogenase E1 component subunit beta: Bathy05g02810; dihydrolipoyl dehydrogenase: Bathy08g04450, Bathy13g00630; pyruvate dehydrogenase E2 component (dihydrolipoyllysine-residue acetyltransferase): Bathy03g03690, Bathy06g02040.
4) Enzyme N6-(dihydrolipoyl)lysine <=> Enzyme N6-(lipoyl)lysine. Enzyme N6-(dihydrolipoyl)lysine + NAD+ <=> Enzyme N6-(lipoyl)lysine + NADH + H+ (R07618, EC 1.8.1.4). Catalysed by dihydrolipoyl dehydrogenase: Bathy08g04450, Bathy13g00630.

Reaction sequence 2
1) Glycine + Lipoylprotein <=> [Protein]-S8-aminomethyldihydrolipoyllysine + CO2 (R03425, EC 1.4.4.2). Catalysed by glycine cleavage system P protein (glycine dehydrogenase): Bathy11g03460.
2) [Protein]-S8-aminomethyldihydrolipoyllysine + Tetrahydrofolate <=> Dihydrolipoylprotein + 5,10-Methylenetetrahydrofolate + Ammonia (R04125, EC 2.1.2.10). Catalysed by glycine cleavage system T protein (aminomethyltransferase): Bathy11g02960.
3) Dihydrolipoylprotein <=> Lipoylprotein. Dihydrolipoylprotein + NAD+ <=> Lipoylprotein + NADH + H+ (R03815, EC 1.8.1.4). Catalysed by dihydrolipoyl dehydrogenase: Bathy08g04450, Bathy13g00630.
4) From the substrate of step 2: Glycine + Tetrahydrofolate => Ammonia + 5,10-Methylenetetrahydrofolate. Glycine + Tetrahydrofolate + NAD+ <=> 5,10-Methylenetetrahydrofolate + Ammonia + CO2 + NADH + H+ (R01221, EC 1.4.1.27). Catalysed by glycine cleavage system P protein (glycine dehydrogenase): Bathy11g03460; dihydrolipoyl dehydrogenase: Bathy08g04450, Bathy13g00630; glycine cleavage system T protein (aminomethyltransferase): Bathy11g02960; glycine cleavage system H protein: Bathy02g04550.

Reaction sequence 3 (genes listed for only part of it)
1) Octanoyl-[acp] => [Lipoyl-carrier protein E2]-N6-octanoyl-L-lysine. Reaction R12427. No gene is listed for this step.
2) [Lipoyl-carrier protein E2]-N6-octanoyl-L-lysine => Enzyme N6-(dihydrolipoyl)lysine. [Lipoyl-carrier protein E2]-N6-octanoyl-L-lysine + [Fe-S] cluster scaffold protein carrying a [4Fe-4S]2+ cluster + 2 S-Adenosyl-L-methionine + 2 Reduced [2Fe-2S] ferredoxin + 8 H+ <=> Enzyme N6-(dihydrolipoyl)lysine + [Fe-S] cluster scaffold protein + 2 Hydrogen sulfide + 4 Fe2+ + 2 L-Methionine + 2 5'-Deoxyadenosine + 2 Oxidized [2Fe-2S] ferredoxin (R12423, EC 2.8.1.8). Catalysed by lipoyl synthase: Bathy05g03950, Bathy06g05110.
3) From the substrate of step 1: Octanoyl-[acp] => [Glycine cleavage system H]-N6-octanoyl-L-lysine. Reaction R12428. No gene is listed for this step.
4) [Glycine cleavage system H]-N6-octanoyl-L-lysine => Dihydrolipoylprotein. [Glycine cleavage system H]-N6-octanoyl-L-lysine + [Fe-S] cluster scaffold protein carrying a [4Fe-4S]2+ cluster + 2 S-Adenosyl-L-methionine + 2 Reduced [2Fe-2S] ferredoxin + 8 H+ <=> Dihydrolipoylprotein + [Fe-S] cluster scaffold protein + 2 Hydrogen sulfide + 4 Fe2+ + 2 L-Methionine + 2 5'-Deoxyadenosine + 2 Oxidized [2Fe-2S] ferredoxin (R12424, EC 2.8.1.8). Catalysed by lipoyl synthase: Bathy05g03950, Bathy06g05110.

Further reactions
2-Oxoglutarate + Thiamin diphosphate => 3-Carboxy-1-hydroxypropyl-ThPP. 2-Oxoglutarate + Thiamin diphosphate <=> 3-Carboxy-1-hydroxypropyl-ThPP + CO2 (R00621, EC 1.2.4.2). Catalysed by 2-oxoglutarate dehydrogenase E1 component: Bathy07g04880, Bathy09g02280.
3-Carboxy-1-hydroxypropyl-ThPP + Enzyme N6-(lipoyl)lysine <=> [Dihydrolipoyllysine-residue succinyltransferase] S-succinyldihydrolipoyllysine + Thiamin diphosphate (R03316, EC 1.2.4.2). Catalysed by 2-oxoglutarate dehydrogenase E1 component: Bathy07g04880, Bathy09g02280.
[Dihydrolipoyllysine-residue succinyltransferase] S-glutaryldihydrolipoyllysine => Enzyme N6-(dihydrolipoyl)lysine + Glutaryl-CoA. Glutaryl-CoA + Enzyme N6-(dihydrolipoyl)lysine <=> CoA + [Dihydrolipoyllysine-residue succinyltransferase] S-glutaryldihydrolipoyllysine (R02571, EC 2.3.1.61). Catalysed by 2-oxoglutarate dehydrogenase E2 component (dihydrolipoamide succinyltransferase): Bathy14g01310.
[Dihydrolipoyllysine-residue succinyltransferase] S-succinyldihydrolipoyllysine => Succinyl-CoA + Enzyme N6-(dihydrolipoyl)lysine. Succinyl-CoA + Enzyme N6-(dihydrolipoyl)lysine <=> CoA + [Dihydrolipoyllysine-residue succinyltransferase] S-succinyldihydrolipoyllysine (R02570, EC 2.3.1.61). Catalysed by 2-oxoglutarate dehydrogenase E2 component (dihydrolipoamide succinyltransferase): Bathy14g01310.

Other genes on the map
Bathy01g03290: lipoate-protein ligase
Bathy03g03790: lipoate-protein ligase

The pathway described above: Lipoic acid metabolism - Bathycoccus prasinos
KEGG pathway bpg00785
Class: Metabolism > Metabolism of cofactors and vitamins

Modules complete in this genome
Glycine cleavage system (M00621)
Pyruvate oxidation, pyruvate => acetyl-CoA (M00307)
Lipoic acid biosynthesis, plants and bacteria, octanoyl-ACP => dihydrolipoyl-E2/H (M00881)
Lipoic acid biosynthesis, eukaryotes, octanoyl-ACP => dihydrolipoyl-H (M00882)
